Reactions with no subsystem in Sphaerobacter thermophilus DSM 20745
Subsystem of EMBL GEMs Sphaerobacter thermophilus DSM 20745, a genome-scale metabolic model of Sphaerobacter thermophilus DSM 20745. It holds 17 reactions and 14 genes.

reaction | equation | compartment | EC | gene rule | PMID
ALCD3: Alcohol dehydrogenase (propanol) | Nicotinamide adenine dinucleotide + 1-Propanol ⇌ H+ + Nicotinamide adenine dinucleotide - reduced + Propanal | cytosol | 1.1.1.202 | WP_012873141.1 | -
AOR_CL: Acetaldehyde:ferredoxin oxidoreductase | Acetaldehyde + H2O + Ferredoxin (oxidized form 4:2) → Acetate + 3 H+ + Ferredoxin (reduced form 4:2) | cytosol | - | WP_012873821.1 | -
ASR2: Arsenate reductase (thioredoxin) | Arsenate + Reduced thioredoxin → Arsenite + H2O + Oxidized thioredoxin | cytosol | 1.20.4.4 | WP_012873818.1 | -
CYSTAi: Cysteine transaminase irreversible | L-Glutamate + Mercaptopyruvate → 2-Oxoglutarate + L-Cysteine | cytosol | 2.6.1.3 | WP_012873057.1 | -
CYSLY3: Cysteine lyase (nadph) | L-Cysteine + H+ + Nicotinamide adenine dinucleotide phosphate - reduced → L-Alanine + Hydrogen sulfide + Nicotinamide adenine dinucleotide phosphate | cytosol | - | WP_012871284.1 | -
Growth: Biomass reaction | 0.000215957 10-Formyltetrahydrofolate + 0.497466 L-Alanine + 0.000215957 S-Adenosyl-L-methionine + 0.286451 L-Arginine + 0.233442 L-Asparagine + 0.233442 L-Aspartate + 52.4155 ATP + 0.00504062 Calcium + 0.00504062 Chloride + 0.000557809 Coenzyme A + 9.68419e-05 Co2+ + 0.129292 CTP + 0.000686609 Cu2+ + 0.0886878 L-Cysteine + 0.0253397 DATP + 0.0261638 DCTP + 0.0261638 DGTP + 0.0253397 DTTP + 0.000215957 Flavin adenine dinucleotide oxidized + 0.00650293 Fe2+ + 0.00756142 Fe3+ + 0.254849 L-Glutamine + 0.254849 L-Glutamate + 0.59329 Glycine + 0.208303 GTP + 47.0666 H2O + 0.0917461 L-Histidine + 0.281354 L-Isoleucine + 0.189029 Potassium + 0.436303 L-Leucine + 0.332324 L-Lysine + 0.148832 L-Methionine + 0.00840103 Magnesium + 0.000215957 5,10-Methylenetetrahydrofolate + 0.000669178 Mn2+ + 9.68419e-05 Menaquinol 8 + 0.00177318 Nicotinamide adenine dinucleotide + 0.000432883 Nicotinamide adenine dinucleotide phosphate + 0.179414 L-Phenylalanine + 0.214074 L-Proline + 0.000215957 Pyridoxal 5'-phosphate + 0.000215957 Riboflavin + 0.208977 L-Serine + 0.004201 Sulfate + 0.000215957 5,6,7,8-Tetrahydrofolate + 0.000215957 Thiamine diphosphate + 0.245675 L-Threonine + 0.0550478 L-Tryptophan + 0.133541 L-Tyrosine + 0.0968419 Undecaprenyl-diphospho-N-acetylmuramoyl-(N-acetylglucosamine)-L-ala-D-glu-meso-2,6-diaminopimeloyl-D-ala-D-ala + 0.139553 UTP + 0.409798 L-Valine + 0.000330231 Zinc → 52.2462 ADP + 52.2462 H+ + 52.242 Phosphate + 0.749462 Diphosphate | cytosol | - | - | -
SCYSSL_1: SCYSSL | 2 Reduced glutathione + S-Sulfo-L-cysteine ⇌ L-Cysteine + Oxidized glutathione + H+ + Sulfite | cytosol | - | - | -
ECOAH5_2: 3 hydroxyacyl CoA dehydratase  3 hydroxydodecanoyl CoA | (S)-3-Hydroxydodecanoyl-CoA ⇌ H2O + Trans Dodec 2 enoyl CoA | cytosol | - | WP_012872270.1 | -
HACD1_2: 3 hydroxyacyl CoA dehydrogenase  acetoacetyl CoA | Acetoacetyl-CoA + H+ + Nicotinamide adenine dinucleotide - reduced ⇌ Nicotinamide adenine dinucleotide + S 3 Hydroxybutyryl CoA | cytosol | - | WP_012871684.1 or WP_012873366.1 | -
ECOAH1_2: 3 hydroxyacyl CoA dehydratase  3 hydroxybutanoyl CoA | S 3 Hydroxybutyryl CoA ⇌ Crotonoyl-CoA + H2O | cytosol | - | WP_012872270.1 | -
HMGCOASi: Hydroxymethylglutaryl CoA synthase (ir) | Acetoacetyl-CoA + Acetyl-CoA + H2O → Coenzyme A + H+ + Hydroxymethylglutaryl CoA | cytosol | 2.3.3.10 | - | -
ICH: IMP cyclohydrolase | 5-Formamido-1-(5-phospho-D-ribosyl)imidazole-4-carboxamide → H2O + IMP | cytosol | 3.5.4.10 | WP_012872053.1 | -
KARA1i: Acetohydroxy acid isomeroreductase | (S)-2-Acetolactate + H+ + Nicotinamide adenine dinucleotide phosphate - reduced → (R)-2,3-Dihydroxy-3-methylbutanoate + Nicotinamide adenine dinucleotide phosphate | cytosol | 1.1.1.86 | WP_012872037.1 | -
KDOCT | CTP + 3-Deoxy-D-manno-2-octulosonate → CMP-3-deoxy-D-manno-octulosonate + Diphosphate | cytosol | 2.7.7.38 | - | -
NCTPPRT: Nicotinate phosphoribosyltransferase | Nicotinate D-ribonucleotide + Diphosphate ⇌ H+ + Nicotinate + 5-Phospho-alpha-D-ribose 1-diphosphate | cytosol | - | WP_012873893.1 | -
NOX: NADH oxidase | H+ + Nicotinamide adenine dinucleotide - reduced + O2 → Hydrogen peroxide + Nicotinamide adenine dinucleotide | cytosol | 1.6.3.3 | WP_012871078.1 and WP_012872337.1 | -
PGK_1: Phosphoglycerate kinase | 3-Phospho-D-glyceroyl phosphate + ADP ⇌ 3-Phospho-D-glycerate + ATP | cytosol | - | WP_012871734.1 | -

Genes: WP_012873141.1, WP_012873821.1, WP_012873818.1, WP_012871284.1, WP_012873057.1, WP_012872270.1, WP_012871684.1, WP_012873366.1, WP_012872053.1, WP_012872037.1, WP_012873893.1, WP_012871078.1, WP_012872337.1, WP_012871734.1